Flavobacterium_frigidarium_A4_bc51__testmultiplegenomes.RAST.fbamodel (TheMEMOLab/SalmonMicrobialGenomeAtlas_SMGA): Biotin metabolism
Organism: Flavobacterium frigidarium
5 reactions and 4 genes.
The model file names no subsystems; reactions are grouped by the subsystem or pathway that their identifiers have in BiGG, VMH, KEGG or MetaCyc, so a group may be only a fragment of its pathway.

1. Biotin:CoA ligase (AMP-forming), EC 6.2.1.11, 6.3.4.10, 6.3.4.11
   ATP + BIOT → PPi + Biotinyl-5-AMP  (cytosol_0)
   Genes: Flavobacterium_frigidarium_A4_bc51__testmultiplegenomes.RAST.CDS.122

2. Biotinyl-5'-AMP:apo-[carboxylase] ligase (AMP-forming), EC 6.3.4.10, 6.3.4.11, 6.3.4.15
   Biotinyl-5-AMP + Apo-[carboxylase] ⇌ AMP + H+ + Holo-[carboxylase]  (cytosol_0)
   Genes: Flavobacterium_frigidarium_A4_bc51__testmultiplegenomes.RAST.CDS.122

3. 6 Carboxyhexanoyl CoA L alanine C carboxyhexanoyltransferase decarboxylating, EC 2.3.1.47
   L-Alanine + H+ + Pimeloyl-CoA → CoA + CO2 + 8-Amino-7-oxononanoate  (cytosol_0)
   Genes: Flavobacterium_frigidarium_A4_bc51__testmultiplegenomes.RAST.CDS.2228

4. S-Adenosyl-L-methionine:8-amino-7-oxononanoate aminotransferase, EC 2.6.1.62
   S-Adenosyl-L-methionine + 8-Amino-7-oxononanoate ⇌ 7-8-Diaminononanoate + S-Adenosyl-4-methylthio-2-oxobutanoate  (cytosol_0)
   Genes: Flavobacterium_frigidarium_A4_bc51__testmultiplegenomes.RAST.CDS.2226

5. 7,8-Diaminononanoate:carbon-dioxide cyclo-ligase, EC 6.3.3.3
   ATP + CO2 + 7-8-Diaminononanoate → ADP + Phosphate + 3 H+ + Dethiobiotin  (cytosol_0)
   Genes: Flavobacterium_frigidarium_A4_bc51__testmultiplegenomes.RAST.CDS.2227

Genes: Flavobacterium_frigidarium_A4_bc51__testmultiplegenomes.RAST.CDS.122, Flavobacterium_frigidarium_A4_bc51__testmultiplegenomes.RAST.CDS.2226, Flavobacterium_frigidarium_A4_bc51__testmultiplegenomes.RAST.CDS.2227, Flavobacterium_frigidarium_A4_bc51__testmultiplegenomes.RAST.CDS.2228